DNA damage response > photoreactivation > class II photolyase (PHR1)
Lupinus albus, MapMan bin assignment (PLAZA 5.0)

Identifier: 14.9.2
Parent bin: DNA damage response > photoreactivation

Genes assigned to this bin (1):
- Lalb_Chr09g0324521
